Valine, leucine and isoleucine degradation in Rhodoferax ferrireducens T118 DSM 15236
Subsystem of EMBL GEMs Rhodoferax ferrireducens T118 DSM 15236, a genome-scale metabolic model of Rhodoferax ferrireducens T118 DSM 15236. It holds 5 reactions and 3 genes.
The model file names no subsystems; reactions are grouped by the subsystem or pathway that their identifiers have in BiGG, VMH, KEGG or MetaCyc, so a group may be only a fragment of its pathway.

1. 3-hydroxyacyl-CoA dehydratase (3-hydroxyisobutyryl-CoA) (mitochondria), EC 4.2.1.17
   H2O + 2-Methylprop-2-enoyl-CoA => (S)-3-Hydroxyisobutyryl-CoA  (cytosol)

2. 2 Methylprop 2 enoyl CoA  2 Methylbut 2 enoyl CoA, EC 4.2.1.17
   H2O + Trans-2-Methylbut-2-enoyl-CoA <=> (S)-3-Hydroxy-2-methylbutyryl-CoA  (cytosol)

3. 3 hydroxyacyl CoA dehydrogenase  2 Methylacetoacetyl CoA, EC 1.1.1.35
   NAD+ + (S)-3-Hydroxy-2-methylbutyryl-CoA <=> H+ + NADH + 2-Methyl-3-acetoacetyl-CoA  (cytosol)
   Genes: WP_011465785.1

4. 2-Methylacetyl-CoA thiolase, EC 2.3.1.9
   CoA + 2-Methyl-3-acetoacetyl-CoA => Acetyl-CoA + Propanoyl-CoA  (cytosol)
   Genes: WP_011464846.1 or WP_011465784.1

5. 2-oxoisovalerate dehydrogenase (acylating; 3-methyl-2-oxopentanoate), EC 1.2.1.25
   (S)-3-Methyl-2-oxopentanoate + CoA + NAD+ => CO2 + NADH + 2-Methylbutanoyl-CoA  (cytosol)